Protein biosynthesis > ribosome biogenesis > large ribosomal subunit (LSU) > LSU processome > pre-60S ribosomal subunit nuclear assembly > assembly factor (NOP15)
Oropetium thomaeum, MapMan bin assignment (PLAZA 5.0)

Identifier: 17.1.2.2.1.7
Parent bin: Protein biosynthesis > ribosome biogenesis > large ribosomal subunit (LSU) > LSU processome > pre-60S ribosomal subunit nuclear assembly

Genes assigned to this bin (1):
- Ot_Chr9_g02335
